16bestgem Ectocarpus fasciculatus MALE: UDP-N-acetyl-D-glucosamine biosynthesis I
Organism: Ectocarpus fasciculatus
3 reactions and 13 genes.

reaction | equation | compartment | EC | gene rule | PMID
UTP:N-acetyl-alpha-D-glucosamine-1-phosphate uridylyltransferase | UTP + N-acetyl-α-D-glucosamine 1-phosphate + H+ → UDP-N-acetyl-α-D-glucosamine + diphosphate | cytosol | - | (E_fasciculatus_M_contig38_11745_1) or (E_fasciculatus_M_contig9_18481_1) or (E_fasciculatus_M_contig103_902_1) or (E_fasciculatus_M_contig74_17091_1) or (E_fasciculatus_M_contig1_152_1) or (E_fasciculatus_M_contig74_17091_1 and E_fasciculatus_M_contig38_11745_1) or (E_fasciculatus_M_contig22_7381_1) | -
beta-D-Glucose 6-phosphate ketol-isomerase | α-D-glucose 6-phosphate ⇌ β-D-fructofuranose 6-phosphate | cytosol | - | (E_fasciculatus_M_contig260_8786_1) or (E_fasciculatus_M_contig194_6093_1) or (E_fasciculatus_M_contig253_8492_1) | -
D-fructose-6-phosphate amidotransferase | β-D-fructofuranose 6-phosphate + L-glutamine ⇌ D-glucosamine 6-phosphate + L-glutamate | cytosol | - | (E_fasciculatus_M_contig36_11473_1) or (E_fasciculatus_M_contig8_17588_1) or (E_fasciculatus_M_contig54_14625_1) or (E_fasciculatus_M_contig8_17588_1 and E_fasciculatus_M_contig54_14625_1) or (E_fasciculatus_M_contig99_19135_1) | -

Genes: E_fasciculatus_M_contig36_11473_1, E_fasciculatus_M_contig8_17588_1, E_fasciculatus_M_contig54_14625_1, E_fasciculatus_M_contig99_19135_1, E_fasciculatus_M_contig38_11745_1, E_fasciculatus_M_contig9_18481_1, E_fasciculatus_M_contig103_902_1, E_fasciculatus_M_contig74_17091_1, E_fasciculatus_M_contig1_152_1, E_fasciculatus_M_contig22_7381_1, E_fasciculatus_M_contig260_8786_1, E_fasciculatus_M_contig194_6093_1, E_fasciculatus_M_contig253_8492_1